# Arginine biosynthesis - Chryseobacterium daecheongense
KEGG pathway cdae00220
Organism: Chryseobacterium daecheongense (Prokaryotes > Bacteria > Bacteroidota > Chryseobacterium)
Derived from the reference map by orthology, which does not show that the pathway is active here.
Class: Metabolism > Amino acid metabolism

Arginine biosynthesis, glutamate => acetylcitrulline => arginine (module M00845, partly present):
1. L-Glutamate => N-Acetyl-L-glutamate. Reaction R00259. No gene is listed for this step.
2. N-Acetyl-L-glutamate => N-Acetyl-L-glutamate 5-phosphate. ATP + N-Acetyl-L-glutamate <=> ADP + N-Acetyl-L-glutamate 5-phosphate (R02649, EC 2.7.2.8). Catalysed by acetylglutamate kinase: argB (MUU74_15320).
3. N-Acetyl-L-glutamate 5-phosphate => N-Acetyl-L-glutamate 5-semialdehyde. N-Acetyl-L-glutamate 5-semialdehyde + Orthophosphate + NADP+ <=> N-Acetyl-L-glutamate 5-phosphate + NADPH + H+ (R03443, EC 1.2.1.38). Catalysed by N-acetyl-gamma-glutamyl-phosphate reductase: argC (MUU74_15335).
4. N-Acetyl-L-glutamate 5-semialdehyde => N-Acetylornithine. N-Acetylornithine + 2-Oxoglutarate <=> N-Acetyl-L-glutamate 5-semialdehyde + L-Glutamate (R02283, EC 2.6.1.11). Catalysed by acetylornithine/N-succinyldiaminopimelate aminotransferase: MUU74_09025, MUU74_15330.
5. N-Acetylornithine + Carbamoyl phosphate => N-Acetyl-L-citrulline. Reaction R07245. No gene is listed for this step.
6. N-Acetyl-L-citrulline => L-Citrulline. N-Acetyl-L-citrulline + H2O <=> Acetate + L-Citrulline (R09107, EC 3.5.1.16). Catalysed by acetylornithine deacetylase: MUU74_15315.
7. L-Citrulline + L-Aspartate => N-(L-Arginino)succinate. ATP + L-Citrulline + L-Aspartate <=> AMP + Diphosphate + N-(L-Arginino)succinate (R01954, EC 6.3.4.5). Catalysed by argininosuccinate synthase: MUU74_15340.
8. N-(L-Arginino)succinate => L-Arginine + Fumarate. N-(L-Arginino)succinate <=> Fumarate + L-Arginine (R01086, EC 4.3.2.1). Catalysed by argininosuccinate lyase: argH (MUU74_15310).

Ornithine-ammonia cycle (module M00978, partly present):
1. Ammonia => L-Glutamine. ATP + L-Glutamate + Ammonia <=> ADP + Orthophosphate + L-Glutamine (R00253, EC 6.3.1.2). Catalysed by glutamine synthetase: MUU74_04235.
2. L-Glutamine => Carbamoyl phosphate. 2 ATP + L-Glutamine + HCO3- + H2O <=> 2 ADP + Orthophosphate + L-Glutamate + Carbamoyl phosphate (R00575, EC 6.3.5.5). Catalysed by carbamoyl-phosphate synthase large subunit: carB (MUU74_15280); carbamoyl-phosphate synthase small subunit: MUU74_15290.
3. Carbamoyl phosphate => L-Citrulline. Reaction R01398. No gene is listed for this step.
4. L-Citrulline => N-(L-Arginino)succinate. Reaction R01954 (MUU74_15340), as in step 7 of module M00845.
5. N-(L-Arginino)succinate => L-Arginine. Reaction R01086 (argH), as in step 8 of module M00845.
6. L-Arginine => CO2 + Ammonia. Reaction R13308. No gene is listed for this step.

Further reactions:
- N-Acetylornithine => L-Ornithine. N-Acetylornithine + H2O <=> Acetate + L-Ornithine (R00669, EC 3.5.1.16). Catalysed by acetylornithine deacetylase: MUU74_15315.
- L-Arginine => L-Ornithine + Urea. L-Arginine + H2O <=> L-Ornithine + Urea (R00551, EC 3.5.3.1). Catalysed by arginase: MUU74_12575.
- L-Glutamate <=> Ammonia. L-Glutamate + NADP+ + H2O <=> 2-Oxoglutarate + Ammonia + NADPH + H+ (R00248, EC 1.4.1.4). Catalysed by glutamate dehydrogenase (NADP+): gdhA (MUU74_04495).
- L-Glutamine => Ammonia. L-Glutamine + H2O <=> L-Glutamate + Ammonia (R00256, EC 6.3.5.5). Catalysed by carbamoyl-phosphate synthase large subunit: carB; carbamoyl-phosphate synthase small subunit: MUU74_15290.
- 2-Oxoglutarate => L-Glutamate. L-Aspartate + 2-Oxoglutarate <=> Oxaloacetate + L-Glutamate (R00355, EC 2.6.1.1). Catalysed by aspartate aminotransferase: MUU74_08715, MUU74_13115, MUU74_14655.
